L-lysine degradation via saccharopine pathway in Acidovorax carolinensis

Class: Amino-acid degradation. Proteins placed by automatic annotation (unreviewed entries).

Sub-pathway: glutaryl-CoA from L-lysine
Step 6 of 6: dihydrolipoyllysine-residue succinyltransferase (EC 2.3.1.61). Genes: CBP34_08730 (A0A240U1I2), CBP36_08820 (A0A240UCU4)
  N(6)-[(R)-dihydrolipoyl]-L-lysyl-[protein] + succinyl-CoA = N(6)-[(R)-S(8)-succinyldihydrolipoyl]-L-lysyl-[protein] + CoA [RHEA:15213]
